# Ribosome biogenesis in eukaryotes - Castellaniella ginsengisoli
KEGG pathway cgin03008
Organism: Castellaniella ginsengisoli (Prokaryotes > Bacteria > Betaproteobacteria > Castellaniella)
Genes are placed on KEGG's reference pathway by orthology. The organism may not use every step.
Class: Genetic Information Processing > Translation

Ribosomes are the cellular factories responsible for making proteins. In eukaryotes, ribosome biogenesis involves the production and correct assembly of four rRNAs and about 80 ribosomal proteins. It requires hundreds of factors not present in the mature particle. In the absence of these proteins, ribosome biogenesis is stalled and cell growth is terminated even under optimal growth conditions. The primary pre-rRNA transcript is assembled into the 90S pre-ribosome, which contains both 40S and 60S assembly factors. Within this complex, the pre-rRNA is cleaved. pre-60S ribosomes are subjected to several sequential processing steps in the nucleoplasm involving numerous assembly intermediates before it is exported to the cytoplasm and matured into the 60S ribosomal subunit. The pre-40S ribosome is matured to the small ribosomal subunit in the cytoplasm by cleavage.

## Genes
  rnc (ABRZ00_01935): (GenBank) ribonuclease III [K03685; EC 3.1.26.3]
  orn (ABRZ00_00920): (GenBank) oligoribonuclease [K13288; EC 3.1.-.-]
